One subsystem of EMBL GEMs Streptosporangium roseum DSM 43021, a genome-scale metabolic model of Streptosporangium roseum DSM 43021: 3 reactions and 11 genes.
The model file names no subsystems; reactions are grouped by the subsystem or pathway that their identifiers have in BiGG, VMH, KEGG or MetaCyc, so a group may be only a fragment of its pathway.

1. Acetyl-CoA synthase (propionate), EC 6.2.1.17
   ATP + CoA + Propionate (n-C3:0) => AMP + Propanoyl-CoA + Diphosphate  (cytosol)
   Genes: WP_012887249.1 or WP_012888183.1 or WP_012888623.1

2. Propionyl-CoA carboxylase, EC 6.4.1.3
   ATP + Bicarbonate + Propanoyl-CoA => ADP + H+ + (S)-Methylmalonyl-CoA + Phosphate  (cytosol)
   Genes: WP_012893369.1 or (WP_012890461.1 and WP_012892813.1) or (WP_012892813.1 and WP_012892814.1) or (WP_012892814.1 and WP_012892862.1) or (WP_012892861.1 and WP_012893487.1)

3. (S)-Methylmalonate semialdehyde:NAD+ oxidoreductase (CoA-propanoylating), EC 1.2.1.27
   CoA + NAD+ + (S)-Methylmalonate semialdehyde => CO2 + NADH + Propanoyl-CoA  (cytosol)
   Genes: WP_012888681.1

Genes: WP_012887249.1, WP_012888183.1, WP_012888623.1, WP_012888681.1, WP_012893369.1, WP_012890461.1, WP_012892813.1, WP_012892814.1, WP_012892862.1, WP_012892861.1, WP_012893487.1

Subsystem: Propanoate metabolism